Organism: Corynebacterium qintianiae. Proteins placed by automatic annotation (unreviewed entries).

Member: glucosamine-1-phosphate N-acetyltransferase (EC 2.3.1.157); UDP-N-acetylglucosamine diphosphorylase (EC 2.7.7.23). Genes: glmU (G7Y29_03535, A0A7T0PEF5)
  alpha-D-glucosamine 1-phosphate + acetyl-CoA = N-acetyl-alpha-D-glucosamine 1-phosphate + CoA + H(+) [RHEA:13725]
  N-acetyl-alpha-D-glucosamine 1-phosphate + UTP + H(+) = UDP-N-acetyl-alpha-D-glucosamine + diphosphate [RHEA:13509]

Pathway: LPS lipid A biosynthesis (bacterial outer membrane biogenesis) in Corynebacterium qintianiae.
